Vibrio cholerae 4295STDY6534200
===============================

Carbohydrate-active enzymes of this genome, by CAZy family (locus or protein name [GenBank protein]).
Taxonomy ID: 666
Lineage: cellular organisms; Bacteria; Pseudomonadati; Pseudomonadota; Gammaproteobacteria; Vibrionales; Vibrionaceae; Vibrio
Glycoside Hydrolases (GH) in 37 proteins; GlycosylTransferases (GT) in 20 proteins; Polysaccharide Lyases (PL) in 1 proteins; Carbohydrate Esterases (CE) in 3 proteins; Auxiliary Activitys (AA) in 1 proteins; Carbohydrate-Binding Modules (CBM) in 19 proteins

GH1 (2): SAMEA4374365_01303 (BglA) [SPM18600.1]; SAMEA4374365_00162 (BglB) [SPM17513.1]
GH2 (1): SAMEA4374365_00583 (LacZ) [SPM17910.1]
GH3 (1): SAMEA4374365_02116 (NagZ) [SPM19385.1]
GH4 (1): SAMEA4374365_01536 (ChbF) [SPM18829.1]
GH13 (5): SAMEA4374365_02874 (AmY) [SPM24608.1]; SAMEA4374365_02873 (MalL) [SPM24607.1]; SAMEA4374365_03153 (MalS) [SPM24880.1]; SAMEA4374365_01287 (GtfA) [SPM18584.1]; SAMEA4374365_01919 (TreA) [SPM19198.1]
GH13+CBM20 (1): SAMEA4374365_03362 (AmyM) [SPM25085.1]
GH18+CBM5 (2): SAMEA4374365_02979 (ChiA) [SPM24711.1]; SAMEA4374365_00924 [SPM18228.1]
GH20 (1): SAMEA4374365_00694 (ChB) [SPM18019.1]
GH23+CBM50+CBM50+CBM50 (1): SAMEA4374365_00675 (MltD) [SPM18001.1]
GH32 (2): SAMEA4374365_03314 (ScrB) [SPM25037.1]; SAMEA4374365_01284 (SacC) [SPM18581.1]
GH36 (1): SAMEA4374365_01152 (RafA) [SPM18452.1]
GH73 (1): SAMEA4374365_00719 (FlgJ) [SPM18044.1]
GH77 (1): SAMEA4374365_02967 (MalQ) [SPM24699.1]
GH94 (1): SAMEA4374365_00164 [SPM17515.1]
GH102 (1): SAMEA4374365_00602 (MltA) [SPM17929.1]
GH103 (1): SAMEA4374365_00975 (MltB) [SPM18279.1]
GH116 (1): SAMEA4374365_00166 [SPM17517.1]
GH133 (1): SAMEA4374365_02875 [SPM24609.1]
GH186 (1): SAMEA4374365_01532 (MdoG) [SPM18825.1]
GHnc (5): SAMEA4374365_03677 [SPM25385.1]; SAMEA4374365_01400 [SPM18696.1]; SAMEA4374365_02151 [SPM19420.1]; SAMEA4374365_00896 (YceG) [SPM18202.1]; SAMEA4374365_01856 (RlpA) [SPM19139.1]
GT1 (1): SAMEA4374365_00441 [SPM17771.1]
GT2 (5): SAMEA4374365_01533 (MdoH) [SPM18826.1]; SAMEA4374365_01879 (BcsA) [SPM19162.1]; SAMEA4374365_02636 (SpsA) [SPM19851.1]; SAMEA4374365_02635 (KfoC) [SPM19850.1]; SAMEA4374365_02658 (SunS) [SPM19873.1]
GT4 (2): SAMEA4374365_01908 [SPM19191.1]; SAMEA4374365_01903 (MshA) [SPM19186.1]
GT5 (1): SAMEA4374365_01122 (GlgA) [SPM18423.1]
GT9 (1): SAMEA4374365_02655 [SPM19870.1]
GT19 (1): SAMEA4374365_00666 (LpxB) [SPM17992.1]
GT26 (1): SAMEA4374365_01901 (CpsF) [SPM19184.1]
GT28 (1): SAMEA4374365_00523 (MurG) [SPM17851.1]
GT35 (1): SAMEA4374365_02966 (MalP) [SPM24698.1]
GT51 (2): SAMEA4374365_00296 (MrcA) [SPM17635.1]; SAMEA4374365_02284 (MrcB) [SPM19549.1]
GT119 (2): SAMEA4374365_00522 (FtsW) [SPM17850.1]; SAMEA4374365_01855 (MrdB) [SPM19138.1]
GT121 (1): SAMEA4374365_02649 [SPM19864.1]
GTnc (1): SAMEA4374365_02639 [SPM19854.1]
PLnc (1): SAMEA4374365_01899 [SPM19182.1]
CE4+CBM12+CBM12 (1): SAMEA4374365_01540 [SPM18833.1]
CE9 (1): SAMEA4374365_01808 (NagA) [SPM19091.1]
CE11 (1): SAMEA4374365_00528 (LpxC) [SPM17856.1]
AA10+CBM5 (1): SAMEA4374365_02805 [SPM24539.1]
CBM4+GH9 (1): SAMEA4374365_00168 (CelK) [SPM17519.1]
CBM5+GH18 (1): SAMEA4374365_03279 [SPM25002.1]
CBM34+GH13 (1): SAMEA4374365_03354 (NplT) [SPM25077.1]
CBM41+CBM41+CBM48+GH13 (1): SAMEA4374365_00238 (PulA) [SPM17577.1]
CBM48+GH13 (2): SAMEA4374365_02968 (GlgB) [SPM24700.1]; SAMEA4374365_02881 (GlgX) [SPM24615.1]
CBM50 (4): SAMEA4374365_03021 [SPM24752.1]; SAMEA4374365_02972 [SPM24704.1]; SAMEA4374365_00035 [SPM17396.1]; SAMEA4374365_02352 (NlpD) [SPM19609.1]
CBM50+CBM50+CBM50 (1): SAMEA4374365_02526 (AmiB) [SPM19766.1]
CBM69 (1): SAMEA4374365_03360 [SPM25083.1]